Vesicle trafficking > endomembrane trafficking > protein recycling
Chondrus crispus, MapMan bin assignment (Mercator4 X4, Ensembl Plants 39)

Identifier: 22.6.5
Parent bin: Vesicle trafficking > endomembrane trafficking
Child terms with annotated genes: Vesicle trafficking > endomembrane trafficking > protein recycling > Retromer protein recycling complex (3)

Vesicle trafficking > endomembrane trafficking > protein recycling > Retromer protein recycling complex (3):
CHC_T00000890001, CHC_T00004276001, CHC_T00004360001
